Phytohormone action > ethylene > perception and signal transduction > signal modulator (ARGOS)
Lotus japonicus, MapMan bin assignment (PLAZA 5.0)

Identifier: 11.5.2.4
Parent bin: Phytohormone action > ethylene > perception and signal transduction

Genes assigned to this bin (3):
- Lj3g0022654
- Lj1g0010693
- Lj6g0011635
